Lipid IV(A) biosynthesis in Nitrospirillum viridazoti CBAmc

Class: Glycolipid biosynthesis. Proteins placed by automatic annotation (unreviewed entries).

Sub-pathway: lipid IV(A) from (3R)-3-hydroxytetradecanoyl-[acyl-carrier-protein] and UDP-N-acetyl-alpha-D-glucosamine
Step 1 of 6: acyl-[acyl-carrier-protein]--UDP-N-acetylglucosamine O-acyltransferase (EC 2.3.1.129). Genes: lpxA (Y958_08070, A0A248JQ93)
  a (3R)-hydroxyacyl-[ACP] + UDP-N-acetyl-alpha-D-glucosamine = a UDP-3-O-[(3R)-3-hydroxyacyl]-N-acetyl-alpha-D-glucosamine + holo-[ACP] [RHEA:67812]
Step 2 of 6: UDP-3-O-acyl-N-acetylglucosamine deacetylase (EC 3.5.1.108). Genes: lpxC (Y958_10050, A0A248JSQ5)
  a UDP-3-O-[(3R)-3-hydroxyacyl]-N-acetyl-alpha-D-glucosamine + H2O = a UDP-3-O-[(3R)-3-hydroxyacyl]-alpha-D-glucosamine + acetate [RHEA:67816]
Step 6 of 6: tetraacyldisaccharide 4'-kinase (EC 2.7.1.130). Genes: lpxK (Y958_11240, A0A248JRV5)
  a lipid A disaccharide + ATP = a lipid IVA + ADP + H(+) [RHEA:67840]
